Pathway: Fatty acid degradation - Trematomus bernacchii (emerald rockcod)
KEGG pathway tben00071
Organism: Trematomus bernacchii (emerald rockcod) (Eukaryotes > Animals > Fishes > other Teleostei)
Projected from a reference pathway through KEGG orthologs, so not all of it need apply to this organism.
Class: Metabolism > Lipid metabolism

beta-Oxidation (module M00087, complete in this genome)
1. Palmitoyl-CoA => trans-Hexadec-2-enoyl-CoA. Palmitoyl-CoA + FAD <=> trans-Hexadec-2-enoyl-CoA + FADH2 (R01279, EC 1.3.3.6, 1.3.8.7, 1.3.8.8, 1.3.8.9). Catalysed by acyl-CoA oxidase: acox1 (117481600), acox3 (117497603); acyl-CoA dehydrogenase: acadm (117500184); long-chain-acyl-CoA dehydrogenase: acadl (117498913); very long chain acyl-CoA dehydrogenase: acadvl (117488099).
2. trans-Hexadec-2-enoyl-CoA <=> (S)-3-Hydroxyhexadecanoyl-CoA. (S)-3-Hydroxyhexadecanoyl-CoA <=> trans-Hexadec-2-enoyl-CoA + H2O (R04738, EC 4.2.1.17). Catalysed by enoyl-CoA hydratase: echs1 (117499490); enoyl-CoA hydratase / 3-hydroxyacyl-CoA dehydrogenase / 3,2-trans-enoyl-CoA isomerase: ehhadh (117485854); enoyl-CoA hydratase / long-chain 3-hydroxyacyl-CoA dehydrogenase: hadhab (117493891).
3. (S)-3-Hydroxyhexadecanoyl-CoA <=> 3-Oxopalmitoyl-CoA. (S)-3-Hydroxyhexadecanoyl-CoA + NAD+ <=> 3-Oxopalmitoyl-CoA + NADH + H+ (R04737, EC 1.1.1.211, 1.1.1.35). Catalysed by 3-hydroxyacyl-CoA dehydrogenase: hadh (117481691); enoyl-CoA hydratase / 3-hydroxyacyl-CoA dehydrogenase / 3,2-trans-enoyl-CoA isomerase: ehhadh; enoyl-CoA hydratase / long-chain 3-hydroxyacyl-CoA dehydrogenase: hadhab.
4. 3-Oxopalmitoyl-CoA <=> Tetradecanoyl-CoA + Acetyl-CoA. Tetradecanoyl-CoA + Acetyl-CoA <=> CoA + 3-Oxopalmitoyl-CoA (R03991, EC 2.3.1.16). Catalysed by acetyl-CoA acyltransferase 2: acaa2 (117473064); acetyl-CoA acyltransferase: hadhb (117487033); acetyl-CoA acyltransferase 1: acaa1 (117481782).
5. Tetradecanoyl-CoA => trans-Tetradec-2-enoyl-CoA. Tetradecanoyl-CoA + FAD <=> trans-Tetradec-2-enoyl-CoA + FADH2 (R03990, EC 1.3.3.6, 1.3.8.7, 1.3.8.8, 1.3.8.9). Catalysed by acyl-CoA oxidase: acox1, acox3; acyl-CoA dehydrogenase: acadm; long-chain-acyl-CoA dehydrogenase: acadl; very long chain acyl-CoA dehydrogenase: acadvl.
6. trans-Tetradec-2-enoyl-CoA <=> (S)-3-Hydroxytetradecanoyl-CoA. (S)-3-Hydroxytetradecanoyl-CoA <=> trans-Tetradec-2-enoyl-CoA + H2O (R04740, EC 4.2.1.17). Catalysed by enoyl-CoA hydratase: echs1; enoyl-CoA hydratase / 3-hydroxyacyl-CoA dehydrogenase / 3,2-trans-enoyl-CoA isomerase: ehhadh; enoyl-CoA hydratase / long-chain 3-hydroxyacyl-CoA dehydrogenase: hadhab.
7. (S)-3-Hydroxytetradecanoyl-CoA <=> 3-Oxotetradecanoyl-CoA. (S)-3-Hydroxytetradecanoyl-CoA + NAD+ <=> 3-Oxotetradecanoyl-CoA + NADH (R04739, EC 1.1.1.211, 1.1.1.35). Catalysed by 3-hydroxyacyl-CoA dehydrogenase: hadh; enoyl-CoA hydratase / 3-hydroxyacyl-CoA dehydrogenase / 3,2-trans-enoyl-CoA isomerase: ehhadh; enoyl-CoA hydratase / long-chain 3-hydroxyacyl-CoA dehydrogenase: hadhab.
8. 3-Oxotetradecanoyl-CoA <=> Lauroyl-CoA + Acetyl-CoA. Lauroyl-CoA + Acetyl-CoA <=> CoA + 3-Oxotetradecanoyl-CoA (R03858, EC 2.3.1.16). Catalysed by acetyl-CoA acyltransferase 2: acaa2; acetyl-CoA acyltransferase: hadhb; acetyl-CoA acyltransferase 1: acaa1.
9. Lauroyl-CoA => 2-trans-Dodecenoyl-CoA. Lauroyl-CoA + FAD <=> 2-trans-Dodecenoyl-CoA + FADH2 (R03857, EC 1.3.3.6, 1.3.8.7, 1.3.8.8). Catalysed by acyl-CoA oxidase: acox1, acox3; acyl-CoA dehydrogenase: acadm; long-chain-acyl-CoA dehydrogenase: acadl.
10. 2-trans-Dodecenoyl-CoA <=> (S)-3-Hydroxydodecanoyl-CoA. (S)-3-Hydroxydodecanoyl-CoA <=> 2-trans-Dodecenoyl-CoA + H2O (R04170, EC 4.2.1.17). Catalysed by enoyl-CoA hydratase: echs1; enoyl-CoA hydratase / 3-hydroxyacyl-CoA dehydrogenase / 3,2-trans-enoyl-CoA isomerase: ehhadh; enoyl-CoA hydratase / long-chain 3-hydroxyacyl-CoA dehydrogenase: hadhab.
11. (S)-3-Hydroxydodecanoyl-CoA <=> 3-Oxododecanoyl-CoA. (S)-3-Hydroxydodecanoyl-CoA + NAD+ <=> 3-Oxododecanoyl-CoA + NADH + H+ (R04741, EC 1.1.1.211, 1.1.1.35). Catalysed by 3-hydroxyacyl-CoA dehydrogenase: hadh; enoyl-CoA hydratase / 3-hydroxyacyl-CoA dehydrogenase / 3,2-trans-enoyl-CoA isomerase: ehhadh; enoyl-CoA hydratase / long-chain 3-hydroxyacyl-CoA dehydrogenase: hadhab.
12. 3-Oxododecanoyl-CoA <=> Decanoyl-CoA + Acetyl-CoA. Decanoyl-CoA + Acetyl-CoA <=> CoA + 3-Oxododecanoyl-CoA (R04742, EC 2.3.1.16). Catalysed by acetyl-CoA acyltransferase 2: acaa2; acetyl-CoA acyltransferase: hadhb; acetyl-CoA acyltransferase 1: acaa1.
13. Decanoyl-CoA => trans-Dec-2-enoyl-CoA. Decanoyl-CoA + FAD <=> trans-Dec-2-enoyl-CoA + FADH2 (R04754, EC 1.3.3.6, 1.3.8.7, 1.3.8.8). Catalysed by acyl-CoA oxidase: acox1, acox3; acyl-CoA dehydrogenase: acadm; long-chain-acyl-CoA dehydrogenase: acadl.
14. trans-Dec-2-enoyl-CoA <=> (S)-Hydroxydecanoyl-CoA. (S)-Hydroxydecanoyl-CoA <=> trans-Dec-2-enoyl-CoA + H2O (R04744, EC 4.2.1.17). Catalysed by enoyl-CoA hydratase: echs1; enoyl-CoA hydratase / 3-hydroxyacyl-CoA dehydrogenase / 3,2-trans-enoyl-CoA isomerase: ehhadh; enoyl-CoA hydratase / long-chain 3-hydroxyacyl-CoA dehydrogenase: hadhab.
15. (S)-Hydroxydecanoyl-CoA <=> 3-Oxodecanoyl-CoA. (S)-Hydroxydecanoyl-CoA + NAD+ <=> 3-Oxodecanoyl-CoA + NADH + H+ (R04743, EC 1.1.1.211, 1.1.1.35). Catalysed by 3-hydroxyacyl-CoA dehydrogenase: hadh; enoyl-CoA hydratase / 3-hydroxyacyl-CoA dehydrogenase / 3,2-trans-enoyl-CoA isomerase: ehhadh; enoyl-CoA hydratase / long-chain 3-hydroxyacyl-CoA dehydrogenase: hadhab.
16. 3-Oxodecanoyl-CoA <=> Octanoyl-CoA + Acetyl-CoA. Octanoyl-CoA + Acetyl-CoA <=> CoA + 3-Oxodecanoyl-CoA (R03778, EC 2.3.1.16). Catalysed by acetyl-CoA acyltransferase 2: acaa2; acetyl-CoA acyltransferase: hadhb; acetyl-CoA acyltransferase 1: acaa1.
17. Octanoyl-CoA => trans-Oct-2-enoyl-CoA. Octanoyl-CoA + FAD <=> trans-Oct-2-enoyl-CoA + FADH2 (R03777, EC 1.3.3.6, 1.3.8.7, 1.3.8.8). Catalysed by acyl-CoA oxidase: acox1, acox3; acyl-CoA dehydrogenase: acadm; long-chain-acyl-CoA dehydrogenase: acadl.
18. trans-Oct-2-enoyl-CoA <=> (S)-3-Hydroxyoctanoyl-CoA. (S)-3-Hydroxyoctanoyl-CoA <=> trans-Oct-2-enoyl-CoA + H2O (R04746, EC 4.2.1.17). Catalysed by enoyl-CoA hydratase: echs1; enoyl-CoA hydratase / 3-hydroxyacyl-CoA dehydrogenase / 3,2-trans-enoyl-CoA isomerase: ehhadh; enoyl-CoA hydratase / long-chain 3-hydroxyacyl-CoA dehydrogenase: hadhab.
19. (S)-3-Hydroxyoctanoyl-CoA <=> 3-Oxooctanoyl-CoA. (S)-3-Hydroxyoctanoyl-CoA + NAD+ <=> 3-Oxooctanoyl-CoA + NADH + H+ (R04745, EC 1.1.1.211, 1.1.1.35). Catalysed by 3-hydroxyacyl-CoA dehydrogenase: hadh; enoyl-CoA hydratase / 3-hydroxyacyl-CoA dehydrogenase / 3,2-trans-enoyl-CoA isomerase: ehhadh; enoyl-CoA hydratase / long-chain 3-hydroxyacyl-CoA dehydrogenase: hadhab.
20. 3-Oxooctanoyl-CoA <=> Hexanoyl-CoA + Acetyl-CoA. Hexanoyl-CoA + Acetyl-CoA <=> CoA + 3-Oxooctanoyl-CoA (R04747, EC 2.3.1.16). Catalysed by acetyl-CoA acyltransferase 2: acaa2; acetyl-CoA acyltransferase: hadhb; acetyl-CoA acyltransferase 1: acaa1.
21. Hexanoyl-CoA => trans-Hex-2-enoyl-CoA. Hexanoyl-CoA + FAD <=> trans-Hex-2-enoyl-CoA + FADH2 (R04751, EC 1.3.3.6, 1.3.8.1, 1.3.8.5, 1.3.8.7, 1.3.8.8). Catalysed by acyl-CoA oxidase: acox1, acox3; butyryl-CoA dehydrogenase: acads (117497083); acyl-CoA dehydrogenase: acadm; long-chain-acyl-CoA dehydrogenase: acadl; short-chain 2-methylacyl-CoA dehydrogenase: acadsb (117473633).
22. trans-Hex-2-enoyl-CoA <=> (S)-Hydroxyhexanoyl-CoA. (S)-Hydroxyhexanoyl-CoA <=> trans-Hex-2-enoyl-CoA + H2O (R04749, EC 4.2.1.17). Catalysed by enoyl-CoA hydratase: echs1; enoyl-CoA hydratase / 3-hydroxyacyl-CoA dehydrogenase / 3,2-trans-enoyl-CoA isomerase: ehhadh; enoyl-CoA hydratase / long-chain 3-hydroxyacyl-CoA dehydrogenase: hadhab.
23. (S)-Hydroxyhexanoyl-CoA <=> 3-Oxohexanoyl-CoA. (S)-Hydroxyhexanoyl-CoA + NAD+ <=> 3-Oxohexanoyl-CoA + NADH + H+ (R04748, EC 1.1.1.211, 1.1.1.35). Catalysed by 3-hydroxyacyl-CoA dehydrogenase: hadh; enoyl-CoA hydratase / 3-hydroxyacyl-CoA dehydrogenase / 3,2-trans-enoyl-CoA isomerase: ehhadh; enoyl-CoA hydratase / long-chain 3-hydroxyacyl-CoA dehydrogenase: hadhab.
24. 3-Oxohexanoyl-CoA <=> Butanoyl-CoA + Acetyl-CoA. Acetyl-CoA + Butanoyl-CoA <=> CoA + 3-Oxohexanoyl-CoA (R01177, EC 2.3.1.16, 2.3.1.9). Catalysed by acetyl-CoA C-acetyltransferase: acat1 (117469644), acat2 (117492538); acetyl-CoA acyltransferase 2: acaa2; acetyl-CoA acyltransferase: hadhb; acetyl-CoA acyltransferase 1: acaa1.
25. Butanoyl-CoA => Crotonoyl-CoA. Butanoyl-CoA + FAD <=> FADH2 + Crotonoyl-CoA (R01175, EC 1.3.3.6, 1.3.8.1, 1.3.8.7). Catalysed by acyl-CoA oxidase: acox1, acox3; butyryl-CoA dehydrogenase: acads; acyl-CoA dehydrogenase: acadm; short-chain 2-methylacyl-CoA dehydrogenase: acadsb.
26. Crotonoyl-CoA <=> (S)-3-Hydroxybutanoyl-CoA. (S)-3-Hydroxybutanoyl-CoA <=> Crotonoyl-CoA + H2O (R03026, EC 4.2.1.17). Catalysed by enoyl-CoA hydratase: echs1; enoyl-CoA hydratase / 3-hydroxyacyl-CoA dehydrogenase / 3,2-trans-enoyl-CoA isomerase: ehhadh; enoyl-CoA hydratase / long-chain 3-hydroxyacyl-CoA dehydrogenase: hadhab.
27. (S)-3-Hydroxybutanoyl-CoA <=> Acetoacetyl-CoA. (S)-3-Hydroxybutanoyl-CoA + NAD+ <=> Acetoacetyl-CoA + NADH + H+ (R01975, EC 1.1.1.35). Catalysed by 3-hydroxyacyl-CoA dehydrogenase: hadh; enoyl-CoA hydratase / 3-hydroxyacyl-CoA dehydrogenase / 3,2-trans-enoyl-CoA isomerase: ehhadh.
28. Acetoacetyl-CoA <=> Acetyl-CoA. 2 Acetyl-CoA <=> CoA + Acetoacetyl-CoA (R00238, EC 2.3.1.16, 2.3.1.9). Catalysed by acetyl-CoA C-acetyltransferase: acat1, acat2; acetyl-CoA acyltransferase 2: acaa2; acetyl-CoA acyltransferase: hadhb; acetyl-CoA acyltransferase 1: acaa1.

Further reactions
- Hexadecanoic acid <=> Palmitoyl-CoA. ATP + Hexadecanoic acid + CoA <=> AMP + Palmitoyl-CoA + Diphosphate (R01280, EC 6.2.1.3). Catalysed by long-chain-fatty-acid---CoA ligase: acsl5 (117473286), acsl4a (117475153), 117475262, acsl3a (117475898), acsl1a (117481699), acsl3b (117488415), acsl6 (117490392), acsl2 (117496797); long-chain-fatty-acid---CoA ligase: 117473030, 117473031, 117473085, 117473086, acsbg1 (117491283), acsbg2 (117495603).
- L-Palmitoylcarnitine => Palmitoyl-CoA. Palmitoyl-CoA + L-Carnitine <=> CoA + L-Palmitoylcarnitine (R01923, EC 2.3.1.21). Catalysed by carnitine O-palmitoyltransferase 1, liver isoform: 117473962, cpt1ab (117491551), cpt1b (117491614), 117493933; carnitine O-palmitoyltransferase 2: cpt2 (117490933).
- Glutaryl-CoA => Crotonoyl-CoA. Glutaryl-CoA + FAD <=> FADH2 + Crotonoyl-CoA + CO2 (R02487, EC 1.3.8.6). Catalysed by glutaryl-CoA dehydrogenase: gcdhb (117479991), 117480960, 117481708.
- cis,cis-3,6-Dodecadienoyl-CoA <=> trans,cis-Lauro-2,6-dienoyl-CoA (R04756, EC 5.3.3.8). Catalysed by enoyl-CoA hydratase / 3-hydroxyacyl-CoA dehydrogenase / 3,2-trans-enoyl-CoA isomerase: ehhadh; Delta3-Delta2-enoyl-CoA isomerase: eci1 (117479088); Delta3-Delta2-enoyl-CoA isomerase: eci2 (117486817).
- Primary alcohol <=> Aldehyde. Primary alcohol + NAD+ <=> Aldehyde + NADH + H+ (R00623, EC 1.1.1.1). Catalysed by S-(hydroxymethyl)glutathione dehydrogenase / alcohol dehydrogenase: 117486626, 117486635, 117486675, 117486676, 117486678, 117486679, 117486680, 117486681, 117486752, 117491028, 117491042.
- Aldehyde <=> Fatty acid. Aldehyde + NAD+ + H2O <=> Fatty acid + NADH + H+ (R00631, EC 1.2.1.3). Catalysed by aldehyde dehydrogenase (NAD+): 117468703, 117468704, 117470728, aldh16a1 (117479085), aldh3a2b (117490492); aldehyde dehydrogenase family 9 member A1: aldh9a1b (117488682), aldh9a1a.1 (117491002); aldehyde dehydrogenase family 7 member A1: aldh7a1 (117495587).
- Fatty acid => omega-Hydroxy fatty acid. Fatty acid + Oxygen + [Reduced NADPH---hemoprotein reductase] <=> omega-Hydroxy fatty acid + [Oxidized NADPH---hemoprotein reductase] + H2O (R01348, EC 1.14.14.80). Catalysed by long-chain fatty acid omega-monooxygenase: cyp2u1 (117481692).

Modules complete in this genome
- beta-Oxidation, acyl-CoA synthesis (M00086)
- beta-Oxidation (M00087)
